MapMan bin: Protein translocation > chloroplast > inner envelope TIC translocation system > AAA-ATPase motor complex > malate dehydrogenase component
Species: Gossypium hirsutum
Database: MapMan bin assignment (PLAZA 5.0)
Identifier: 23.1.3.4.3
Parent bin: Protein translocation > chloroplast > inner envelope TIC translocation system > AAA-ATPase motor complex

Genes assigned to this bin (6):
Gohir.A11G031601 Gohir.A07G066200 Gohir.D11G035100 Gohir.A03G067000 Gohir.D03G093400 Gohir.D07G070700
